Organism: Boechera stricta
Source: BstrictaCyc enzyme list, placed on PMN pathways by enzyme name (computationally predicted pathway/genome database)

Steps:
1. methylsalicylate + H2O => H+ + salicylate + methanol (EC 3.1.1.1)
   enzyme: methylsalicylate esterase, encoded by Bostr.7867s1554, Bostr.7867s1555, Bostr.6251s0003, Bostr.27895s0130, Bostr.27895s0131, Bostr.27895s0132
2. acibenzolar-S-methyl + H2O => acibenzolar + methanol (EC 3.1.1.1)
   no enzyme is linked to this step in the database

Genes (6): Bostr.7867s1554, Bostr.7867s1555, Bostr.6251s0003, Bostr.27895s0130, Bostr.27895s0131, Bostr.27895s0132

This is the pathway methylsalicylate degradation

Identifier: PWY18C3-24
Pathway class: Metabolic Clusters; Phenylpropanoid Derivative Degradation
Linked pathways: methylsalicylate -> methylsalicylate biosynthesis
Expected taxonomic range: Magnoliopsida
Expected taxonomic range: Magnoliopsida
References: PMID 2088175, 11459065, 7858199, 17746925, 9489012, 12297650, 18631626, 8758979, 8624439, 17108957, 15337097, 17834449, 12837250, 22785561, 22699612, 19820324, 21535470, 25584724, 27303403, 20687805, 19131332, 17916738, 14673096, 12223676, 15668381, 20621100

Summary (from the reference record of this pathway):
The conversion of methylsalicylate to salicylate is part of the systemic acquired resistance (SAR) in plants. Plant defense is based on the interaction between pathogen and host on the molecular level, often referred to as gene-for-gene interaction [PMID 2088175] which elicits a response such as ion flux changes, increased production of reactive oxygen species (ROS) or the release/production of salicylate, nitric oxide and increased expression of pathogen related (PR) genes [PMID 11459065]. The hydroxybenzoate salicylate has been recognized as a stress hormone that functions as a signal in the SAR pathway in plants [PMID 7858199]. It has been proposed to be involved in the activation of plant defensive actions at both the infection as well as distal, uninfected sites, hence acting systemically. Plants attacked by pathogens often accumulate high amounts of salicylate [PMID 17746925]. Salicylate can be metabolized in plants in various ways and may occur as a methylated [PMID 9489012] (see methylsalicylate biosynthesis) or glucose conjugated compound [PMID 12297650] (compare also with phenylpropanoid volatiles glycoconjugation (tomato)). The expression of pathogen related (PR) genes in tobacco when infected with the tobacco mosaic virus (TMV) is similar to PR gene expressions after treatment with exogenous salicylate [PMID 18631626]. At the same time levels of methylsalicylate rise up in response to pathogen invasion. Aside from pathogen infections systemic acquired resistance (SAR) has been reported to be induced by a number of chemicals such as the above mentioned salicylate but also the synthetic compound acibenzolar-S-methyl [PMID 8758979] and at least for local resistance 2,2,2,2'-tetra-fluoroacetophenone [PMID 20687805, 19131332]. The former is widely used in agriculture because of its low toxicological impact on plants compared to commercially used pesticides [PMID 8624439]. The plant immune system is fine-tuned to attacks of pathogens and may respond directly or indirectly in various ways, for instance in form of a hypersensitive response (HR) [PMID 17108957]. There are still many open questions regarding the SAR immune response in plants but a clearer picture of the process has been obtained over the last years (reviewed in [PMID 7858199]). Although salicylate has been reported to be involved in many developmental processes in plants including thermogenesis [PMID 17834449] and stresses of biotic or abiotic nature the main focus of research was upon its role in plant immune responses and respective signaling pathways. The mechanism through which salicylate operates in the SAR immune response appears to be via methylsalicylate, which functions as a mobile signal in the phloem [PMID 17916738] and is re-converted to salicylate at the target issues by the action of the methylsalicylate esterase. The released salicylate then initiates the SAR response and induces the expression of NPR genes [PMID 15337097]. The latter, particularly NPR1 might be induced via redox changes [PMID 12837250] and has also been shown to interact with other NPR genes [PMID 22785561, 22699612]. However, not all immune responses in plants are upregulated in the same way. Some defense related pathways are responsive to salicylate but independent of NPR1 [PMID 19820324, 21535470]. Consequently, salicylate may not act as an receptor in the traditional sense but through many targets in various developmental processes related to biochemistry, physiology and pathology in plants and animals ([PMID 14673096, 25584724] and summarized in [PMID 27303403]). The purified methylsalicylate esterase from Nicotiana tabacum (SABP2) [PMID 12223676] was studied with respect to local and systemic resistance against the tobacco mosaic virus (TMV) [PMID 14673096]. Biochemical and structural research of the protein revealed the high affinity towards salicylate which allows the regulation of the enzyme at distal, unaffected tissues. The catalytic triad characteristic for the α/β hydrolase superfamily (Ser-81, His-238, and Asp-210) was present in SABP2 with Ser-81 being determined as essential for esterase activity [PMID 15668381]. The SABP2 encoded protein was shown to also catalyze the conversion of acibenzolar-S-methyl to acibenzolar. Interestingly, SABP2 silenced plants treated with acibenzolar-S-methyl (ASM) were unable to induce the expression of pathogenesis related (PR) genes, especially PR-1 whereas the same plants treated with the esterase product, i.e. acibenzolar elicit a SAR response. This indicates that the SABP2 encoded methylsalicylate esterase does not act as receptor in the SAR immune response but rather as a biochemical mediator in the SAR signaling pathway [PMID 20621100]. In contrast to tobacco which has very low concentrations of salicylate in non-induced tissues, potato (Solanum tuberosum) contains naturally rather high amounts of salicylate. Nevertheless, the methylsalicyl esterase (MES1) characterized from potato exhibited not only comparable biochemical properties but also, via its catalyzed reaction to form salicylate from methylsalicylate, elicited corresponding immune responses in this plant. In general, silencing of MES1 in Solanum tuberosum resulted in a different SAR, increased the level of methylsalicylate at induced leaves under concurrent decreased levels of salicylate at distal, untreated tissues and diminished the expression of pathogen-related (PR) genes, e.g. PR-1 [PMID 20687805].
